Ribosome 50S subunit in Paraphotobacterium marinum NSCS20N07D

Genome GCF_002216855.1 (Gammaproteobacteria); 33 of 33 orthologous groups present.

- RplA, Ribosomal protein L1 (COG0081): CF386_RS03915 (WP_089073137.1, 233 aa)
- RplB, Ribosomal protein L2 (COG0090): CF386_RS02515 (WP_089072908.1, 274 aa)
- RplC, Ribosomal protein L3 (COG0087): CF386_RS02530 (WP_089072911.1, 209 aa)
- RplD, Ribosomal protein L4 (COG0088): CF386_RS02525 (WP_089072910.1, 200 aa)
- RplE, Ribosomal protein L5 (COG0094): CF386_RS02470 (WP_089072899.1, 181 aa)
- RplF, Ribosomal protein L6P/L9E (COG0097): CF386_RS02455 (WP_089072896.1, 177 aa)
- RplI, Ribosomal protein L9 (COG0359): CF386_RS04150 (WP_089073175.1, 150 aa)
- RplJ, Ribosomal protein L10 (COG0244): CF386_RS03920 (WP_089073138.1, 164 aa)
- RplK, Ribosomal protein L11 (COG0080): CF386_RS03910 (WP_089073136.1, 142 aa)
- RplL, Ribosomal protein L7/L12 (COG0222): CF386_RS03925 (WP_089073139.1, 122 aa)
- RplM, Ribosomal protein L13 (COG0102): CF386_RS02205 (WP_089073745.1, 142 aa)
- RplN, Ribosomal protein L14 (COG0093): CF386_RS02480 (WP_089072901.1, 123 aa)
- RplO, Ribosomal protein L15 (COG0200): CF386_RS02435 (WP_089072892.1, 144 aa)
- RplP, Ribosomal protein L16/L10AE (COG0197): CF386_RS02495 (WP_089072904.1, 136 aa)
- RplQ, Ribosomal protein L17 (COG0203): CF386_RS02400 (WP_089072885.1, 129 aa)
- RplR, Ribosomal protein L18 (COG0256): CF386_RS02450 (WP_089072895.1, 117 aa)
- RplS, Ribosomal protein L19 (COG0335): CF386_RS01590 (WP_089072755.1, 116 aa)
- RplT, Ribosomal protein L20 (COG0292): CF386_RS07270 (WP_089073716.1, 117 aa)
- RplU, Ribosomal protein L21 (COG0261): CF386_RS04250 (WP_089073188.1, 102 aa)
- RplV, Ribosomal protein L22 (COG0091): CF386_RS02505 (WP_089072906.1, 110 aa)
- RplW, Ribosomal protein L23 (COG0089): CF386_RS02520 (WP_089072909.1, 100 aa)
- RplX, Ribosomal protein L24 (COG0198): CF386_RS02475 (WP_089072900.1, 104 aa)
- RplY, Ribosomal protein L25 (general stress protein Ctc) (COG1825): CF386_RS06555 (WP_089073589.1, 92 aa)
- RpmA, Ribosomal protein L27 (COG0211): CF386_RS04255 (WP_089073189.1, 85 aa)
- RpmB, Ribosomal protein L28 (COG0227): CF386_RS02860 (WP_089072969.1, 78 aa)
- RpmC, Ribosomal protein L29 (COG0255): CF386_RS02490 (WP_089072903.1, 63 aa)
- RpmD, Ribosomal protein L30/L7E (COG1841): CF386_RS02440 (WP_089072893.1, 59 aa)
- RpmE, Ribosomal protein L31 (COG0254): CF386_RS02690 (WP_089072940.1, 71 aa), CF386_RS05435 (WP_089073394.1, 86 aa)
- RpmF, Ribosomal protein L32 (COG0333): CF386_RS00470 (WP_089072579.1, 56 aa)
- RpmG, Ribosomal protein L33 (COG0267): CF386_RS02855 (WP_084884015.1, 55 aa)
- RpmH, Ribosomal protein L34 (COG0230): CF386_RS03350 (WP_089073048.1, 44 aa)
- RpmI, Ribosomal protein L35 (COG0291): CF386_RS07275 (WP_089073717.1, 64 aa)
- RpmJ, Ribosomal protein L36 (COG0257): CF386_RS02425 (WP_089072890.1, 38 aa), CF386_RS05430 (WP_089073393.1, 47 aa)
